limonene degradation IV (anaerobic) in Hypericibacter adhaerens
Subsystem of Hypericibacter-adhaerens (paromita98/RECONSTRUCTION-OF-GENOME-SCALE-METABOLIC-MODEL), a genome-scale metabolic model of Hypericibacter adhaerens. It holds 24 reactions and 38 genes.

- H2O + NADP + 2,5-Dioxopentanoate <-> 2 H+ + 2-Oxoglutarate + NADPH in the cytosol. 2,5-dioxopentanoate:NADP+ 5-oxidoreductase (EC 1.2.1.3, 1.1.1.70), encoded by NZ_CP042582_1_1089426_1090826 or NZ_CP042582_1_1453657_1452206 or NZ_CP042582_1_1991467_1992936 or NZ_CP042582_1_2425901_2427379 or NZ_CP042582_1_2951513_2950020 or NZ_CP042582_1_2965611_2967056 or NZ_CP042582_1_3060313_3058838 or NZ_CP042582_1_3361467_3360052 or NZ_CP042582_1_4032041_4030596 or NZ_CP042582_1_4076537_4075089 or NZ_CP042582_1_4664060_4662630 or NZ_CP042582_1_5062101_5063570 or NZ_CP042582_1_5118402_5119871 or NZ_CP042582_1_5321952_5320549 or NZ_CP042582_1_5355824_5357293 or NZ_CP042582_1_714560_713142 or NZ_CP042582_1_716219_714801 or NZ_CP042582_1_722173_720722 or NZ_CP042582_1_957143_958567.
- H2O + NAD + Acetaldehyde -> 2 H+ + NADH + Acetate in the cytosol. Acetaldehyde:NAD+ oxidoreductase (EC 1.2.1.5), encoded by NZ_CP042582_1_1089426_1090826 or NZ_CP042582_1_1453657_1452206 or NZ_CP042582_1_1991479_1992948 or NZ_CP042582_1_2425901_2427379 or NZ_CP042582_1_2951513_2950020 or NZ_CP042582_1_2965782_2967065 or NZ_CP042582_1_3060313_3058838 or NZ_CP042582_1_3361473_3360076 or NZ_CP042582_1_4032050_4030602 or NZ_CP042582_1_4076537_4075089 or NZ_CP042582_1_5062101_5063570 or NZ_CP042582_1_5118414_5119880 or NZ_CP042582_1_5355824_5357293 or NZ_CP042582_1_714560_713142 or NZ_CP042582_1_716219_714801 or NZ_CP042582_1_722167_720719 or NZ_CP042582_1_957101_958552.
- 2 H+ + NADH + beta-Alanine <-> H2O + NAD + 3-Aminopropanal in the cytosol. 3-aminopropanal:NAD+ oxidoreductase (EC 1.2.1.5), encoded by NZ_CP042582_1_1089426_1090826 or NZ_CP042582_1_1453657_1452206 or NZ_CP042582_1_1991479_1992948 or NZ_CP042582_1_2425901_2427379 or NZ_CP042582_1_2951513_2950020 or NZ_CP042582_1_2965602_2967047 or NZ_CP042582_1_3060313_3058838 or NZ_CP042582_1_3361473_3360076 or NZ_CP042582_1_4032050_4030602 or NZ_CP042582_1_4076537_4075089 or NZ_CP042582_1_5062101_5063570 or NZ_CP042582_1_5118402_5119871 or NZ_CP042582_1_5355824_5357293 or NZ_CP042582_1_714560_713142 or NZ_CP042582_1_716219_714801 or NZ_CP042582_1_722167_720719 or NZ_CP042582_1_957101_958552.
- H2O + NAD + D-Glyceraldehyde -> 2 H+ + NADH + Glycerate in the cytosol. D-Glyceraldehyde:NAD+ oxidoreductase (EC 1.2.1.3, 1.1.1.70), encoded by NZ_CP042582_1_1089426_1090826 or NZ_CP042582_1_1453657_1452206 or NZ_CP042582_1_1991488_1992942 or NZ_CP042582_1_2425901_2427379 or NZ_CP042582_1_2951513_2950020 or NZ_CP042582_1_2965602_2967047 or NZ_CP042582_1_3060313_3058838 or NZ_CP042582_1_3361467_3360052 or NZ_CP042582_1_4032050_4030602 or NZ_CP042582_1_4076537_4075089 or NZ_CP042582_1_5062143_5063585 or NZ_CP042582_1_5118402_5119871 or NZ_CP042582_1_5355824_5357293 or NZ_CP042582_1_714560_713142 or NZ_CP042582_1_716219_714801 or NZ_CP042582_1_722218_720725 or NZ_CP042582_1_957143_958567.
- H2O + NADP + 4-Aminobutanal -> 2 H+ + NADPH + GABA in the cytosol. 4-Aminobutyraldehyde:NAD+ oxidoreductase (EC 1.2.1.3, 1.1.1.70), encoded by NZ_CP042582_1_1089426_1090826 or NZ_CP042582_1_1453657_1452206 or NZ_CP042582_1_1991488_1992942 or NZ_CP042582_1_2425901_2427379 or NZ_CP042582_1_2951513_2950020 or NZ_CP042582_1_2965602_2967047 or NZ_CP042582_1_3060313_3058838 or NZ_CP042582_1_3361467_3360052 or NZ_CP042582_1_4032050_4030602 or NZ_CP042582_1_4076537_4075089 or NZ_CP042582_1_5062143_5063585 or NZ_CP042582_1_5118402_5119871 or NZ_CP042582_1_5355824_5357293 or NZ_CP042582_1_714560_713142 or NZ_CP042582_1_716219_714801 or NZ_CP042582_1_722218_720725 or NZ_CP042582_1_957143_958567.
- H2O + NAD + 4-Aminobutanal -> 2 H+ + NADH + GABA in the cytosol. 4-aminobutanal:NAD+ 1-oxidoreductase (EC 1.2.1.3, 1.1.1.70), encoded by NZ_CP042582_1_1089426_1090826 or NZ_CP042582_1_1453657_1452206 or NZ_CP042582_1_1991488_1992942 or NZ_CP042582_1_2425901_2427379 or NZ_CP042582_1_2951513_2950020 or NZ_CP042582_1_2965602_2967047 or NZ_CP042582_1_3060313_3058838 or NZ_CP042582_1_3361467_3360052 or NZ_CP042582_1_4032050_4030602 or NZ_CP042582_1_4076537_4075089 or NZ_CP042582_1_5062143_5063585 or NZ_CP042582_1_5118402_5119871 or NZ_CP042582_1_5355824_5357293 or NZ_CP042582_1_714560_713142 or NZ_CP042582_1_716219_714801 or NZ_CP042582_1_722173_720722 or NZ_CP042582_1_957143_958567.
- H2O + NAD + Indoleacetaldehyde <-> 2 H+ + NADH + Indoleacetate in the cytosol. Indole-3-acetaldehyde:NAD+ oxidoreductase (EC 1.2.1.3, 1.1.1.70), encoded by NZ_CP042582_1_1089426_1090826 or NZ_CP042582_1_1453657_1452206 or NZ_CP042582_1_1991488_1992942 or NZ_CP042582_1_2425901_2427379 or NZ_CP042582_1_2951513_2950020 or NZ_CP042582_1_2965602_2967047 or NZ_CP042582_1_3060313_3058838 or NZ_CP042582_1_3361467_3360052 or NZ_CP042582_1_4032050_4030602 or NZ_CP042582_1_4076537_4075089 or NZ_CP042582_1_5062143_5063585 or NZ_CP042582_1_5118402_5119871 or NZ_CP042582_1_5355824_5357293 or NZ_CP042582_1_714560_713142 or NZ_CP042582_1_716219_714801 or NZ_CP042582_1_722218_720725 or NZ_CP042582_1_957143_958567.
- H2O + NAD + 2-Propyn-1-al <-> 2 H+ + NADH + Propynoate in the cytosol. 2-Propyn-1-al:NAD+ oxidoreductase (EC 1.2.1.3, 1.1.1.70), encoded by NZ_CP042582_1_1089426_1090826 or NZ_CP042582_1_1453657_1452206 or NZ_CP042582_1_1991488_1992942 or NZ_CP042582_1_2425901_2427379 or NZ_CP042582_1_2951513_2950020 or NZ_CP042582_1_2965602_2967047 or NZ_CP042582_1_3060313_3058838 or NZ_CP042582_1_3361467_3360052 or NZ_CP042582_1_4032050_4030602 or NZ_CP042582_1_4076537_4075089 or NZ_CP042582_1_5062143_5063585 or NZ_CP042582_1_5118402_5119871 or NZ_CP042582_1_5355824_5357293 or NZ_CP042582_1_714560_713142 or NZ_CP042582_1_716219_714801 or NZ_CP042582_1_722218_720725 or NZ_CP042582_1_957143_958567.
- 2 H2O + NAD + Glucurone -> 3 H+ + NADH + D-Glucarate in the cytosol. D-Glucuronolactone:NAD+ oxidoreductase (EC 1.2.1.3, 1.1.1.70), encoded by NZ_CP042582_1_1089426_1090826 or NZ_CP042582_1_1453657_1452206 or NZ_CP042582_1_1991488_1992942 or NZ_CP042582_1_2425901_2427379 or NZ_CP042582_1_2951513_2950020 or NZ_CP042582_1_2965602_2967047 or NZ_CP042582_1_3060313_3058838 or NZ_CP042582_1_3361467_3360052 or NZ_CP042582_1_4032050_4030602 or NZ_CP042582_1_4076537_4075089 or NZ_CP042582_1_5062143_5063585 or NZ_CP042582_1_5118402_5119871 or NZ_CP042582_1_5355824_5357293 or NZ_CP042582_1_714560_713142 or NZ_CP042582_1_716219_714801 or NZ_CP042582_1_722218_720725 or NZ_CP042582_1_957143_958567.
- H2O + NAD + 4-Trimethylammoniobutanal <-> 2 H+ + NADH + gamma-butyrobetaine in the cytosol. 4-Trimethylammoniobutanal:NAD+ 1-oxidoreductase (EC 1.2.1.3, 1.1.1.70), encoded by NZ_CP042582_1_1089426_1090826 or NZ_CP042582_1_1453657_1452206 or NZ_CP042582_1_1991479_1992948 or NZ_CP042582_1_2425901_2427379 or NZ_CP042582_1_2951513_2950020 or NZ_CP042582_1_2965629_2967080 or NZ_CP042582_1_3060313_3058838 or NZ_CP042582_1_3361467_3360052 or NZ_CP042582_1_4032008_4030599 or NZ_CP042582_1_4076537_4075089 or NZ_CP042582_1_4664108_4662582 or NZ_CP042582_1_5062143_5063585 or NZ_CP042582_1_5118414_5119880 or NZ_CP042582_1_5321901_5320552 or NZ_CP042582_1_5355824_5357293 or NZ_CP042582_1_714560_713142 or NZ_CP042582_1_716219_714801 or NZ_CP042582_1_722155_720719 or NZ_CP042582_1_957143_958567.
- H2O + NAD + Protocatechuatealdehyde <-> 2 H+ + NADH + Homoprotocatechuate in the cytosol. 3,4-Dihydroxyphenylacetaldehyde:NAD+ oxidoreductase (EC 1.2.1.29), encoded by NZ_CP042582_1_1089414_1090832 or NZ_CP042582_1_1453657_1452206 or NZ_CP042582_1_1991479_1992948 or NZ_CP042582_1_2425892_2427355 or NZ_CP042582_1_2951513_2950020 or NZ_CP042582_1_2965602_2967047 or NZ_CP042582_1_3060313_3058838 or NZ_CP042582_1_3361473_3360076 or NZ_CP042582_1_4032008_4030599 or NZ_CP042582_1_4076537_4075089 or NZ_CP042582_1_4664084_4662636 or NZ_CP042582_1_5062101_5063570 or NZ_CP042582_1_5118414_5119880 or NZ_CP042582_1_5355824_5357293 or NZ_CP042582_1_714560_713142 or NZ_CP042582_1_716219_714801 or NZ_CP042582_1_722167_720719 or NZ_CP042582_1_957101_958552.
- H2O + NAD + 3-Oxo-2-methylpropanoate <-> 2 H+ + NADH + Methylmalonate in the cytosol. (S)-Methylmalonate semialdehyde:NAD+ oxidoreductase (EC 1.2.1.3, 1.1.1.70), encoded by NZ_CP042582_1_1089426_1090826 or NZ_CP042582_1_1453657_1452206 or NZ_CP042582_1_1991488_1992942 or NZ_CP042582_1_2425901_2427379 or NZ_CP042582_1_2951513_2950020 or NZ_CP042582_1_2965602_2967047 or NZ_CP042582_1_3060313_3058838 or NZ_CP042582_1_3361467_3360052 or NZ_CP042582_1_4032050_4030602 or NZ_CP042582_1_4076537_4075089 or NZ_CP042582_1_5062143_5063585 or NZ_CP042582_1_5118402_5119871 or NZ_CP042582_1_5355824_5357293 or NZ_CP042582_1_714560_713142 or NZ_CP042582_1_716219_714801 or NZ_CP042582_1_722218_720725 or NZ_CP042582_1_957143_958567.
- NAD + Perillyl alcohol <-> H+ + NADH + Perillaldehyde in the cytosol. Perillyl-alcohol:NAD+ oxidoreductase (EC 1.1.1.144), no gene assigned.
- H2O + NAD + Perillaldehyde <-> 2 H+ + NADH + Perillic acid in the cytosol. Aldehyde:NAD+ oxidoreductase (EC 1.2.1.3, 1.1.1.70), encoded by NZ_CP042582_1_1089426_1090826 or NZ_CP042582_1_1453657_1452206 or NZ_CP042582_1_1991488_1992942 or NZ_CP042582_1_2425901_2427379 or NZ_CP042582_1_2951513_2950020 or NZ_CP042582_1_2965602_2967047 or NZ_CP042582_1_3060313_3058838 or NZ_CP042582_1_3361467_3360052 or NZ_CP042582_1_4032050_4030602 or NZ_CP042582_1_4076537_4075089 or NZ_CP042582_1_5062143_5063585 or NZ_CP042582_1_5118402_5119871 or NZ_CP042582_1_5355824_5357293 or NZ_CP042582_1_714560_713142 or NZ_CP042582_1_716219_714801 or NZ_CP042582_1_722218_720725 or NZ_CP042582_1_957143_958567.
- H2O + NAD + Imidazole acetaldehyde <-> 2 H+ + NADH + 4-Imidazoleacetate in the cytosol. Imidazole acetaldehyde:NAD+ oxidoreductase (EC 1.2.1.3, 1.1.1.70), encoded by NZ_CP042582_1_1089426_1090826 or NZ_CP042582_1_1453657_1452206 or NZ_CP042582_1_1991488_1992942 or NZ_CP042582_1_2425901_2427379 or NZ_CP042582_1_2951513_2950020 or NZ_CP042582_1_2965602_2967047 or NZ_CP042582_1_3060313_3058838 or NZ_CP042582_1_3361467_3360052 or NZ_CP042582_1_4032050_4030602 or NZ_CP042582_1_4076537_4075089 or NZ_CP042582_1_5062143_5063585 or NZ_CP042582_1_5118402_5119871 or NZ_CP042582_1_5355824_5357293 or NZ_CP042582_1_714560_713142 or NZ_CP042582_1_716219_714801 or NZ_CP042582_1_722218_720725 or NZ_CP042582_1_957143_958567.
- H2O + NAD + 3alpha,7alpha-Dihydroxy-5beta-cholestan-26-al <-> 2 H+ + NADH + 3alpha,7alpha-Dihydroxy-5beta-cholestanate in the cytosol. 3alpha,7alpha-Dihydroxy-5beta-cholestan-26-al:NAD+ oxidoreductase (EC 1.2.1.3, 1.1.1.70), encoded by NZ_CP042582_1_1089426_1090826 or NZ_CP042582_1_1453657_1452206 or NZ_CP042582_1_1991488_1992942 or NZ_CP042582_1_2425901_2427379 or NZ_CP042582_1_2951513_2950020 or NZ_CP042582_1_2965602_2967047 or NZ_CP042582_1_3060313_3058838 or NZ_CP042582_1_3361467_3360052 or NZ_CP042582_1_4032050_4030602 or NZ_CP042582_1_4076537_4075089 or NZ_CP042582_1_5062143_5063585 or NZ_CP042582_1_5118402_5119871 or NZ_CP042582_1_5355824_5357293 or NZ_CP042582_1_714560_713142 or NZ_CP042582_1_716219_714801 or NZ_CP042582_1_722218_720725 or NZ_CP042582_1_957143_958567.
- H2O + NAD + 3,4-Dihydroxymandelaldehyde <-> 2 H+ + NADH + Dihydroxymandelic acid in the cytosol. 3,4-Dihydroxymandelaldehyde:NAD+ oxidoreductase (EC 1.2.1.5), encoded by NZ_CP042582_1_1089426_1090826 or NZ_CP042582_1_1453657_1452206 or NZ_CP042582_1_1991479_1992948 or NZ_CP042582_1_2425901_2427379 or NZ_CP042582_1_2951513_2950020 or NZ_CP042582_1_2965782_2967065 or NZ_CP042582_1_3060313_3058838 or NZ_CP042582_1_3361473_3360076 or NZ_CP042582_1_4032050_4030602 or NZ_CP042582_1_4076537_4075089 or NZ_CP042582_1_5062101_5063570 or NZ_CP042582_1_5118414_5119880 or NZ_CP042582_1_5355824_5357293 or NZ_CP042582_1_714560_713142 or NZ_CP042582_1_716219_714801 or NZ_CP042582_1_722167_720719 or NZ_CP042582_1_957101_958552.
- H2O + NAD + 3-Methoxy-4-hydroxyphenylglycolaldehyde <-> 2 H+ + NADH + Vanillylmandelic acid in the cytosol. 3-Methoxy-4-hydroxyphenylglycolaldehyde:NAD+ oxidoreductase (EC 1.2.1.5), encoded by NZ_CP042582_1_1089426_1090826 or NZ_CP042582_1_1453657_1452206 or NZ_CP042582_1_1991479_1992948 or NZ_CP042582_1_2425901_2427379 or NZ_CP042582_1_2951513_2950020 or NZ_CP042582_1_2965782_2967065 or NZ_CP042582_1_3060313_3058838 or NZ_CP042582_1_3361473_3360076 or NZ_CP042582_1_4032050_4030602 or NZ_CP042582_1_4076537_4075089 or NZ_CP042582_1_5062101_5063570 or NZ_CP042582_1_5118414_5119880 or NZ_CP042582_1_5355824_5357293 or NZ_CP042582_1_714560_713142 or NZ_CP042582_1_716219_714801 or NZ_CP042582_1_722167_720719 or NZ_CP042582_1_957101_958552.
- H2O + NAD + 5-Hydroxyindoleacetaldehyde <-> 2 H+ + NADH + 5-Hydroxyindoleacetate in the cytosol. 5-Hydroxyindoleacetaldehyde:NAD+ oxidoreductase (EC 1.2.1.3, 1.1.1.70), encoded by NZ_CP042582_1_1089426_1090826 or NZ_CP042582_1_1453657_1452206 or NZ_CP042582_1_1991488_1992942 or NZ_CP042582_1_2425901_2427379 or NZ_CP042582_1_2951513_2950020 or NZ_CP042582_1_2965602_2967047 or NZ_CP042582_1_3060313_3058838 or NZ_CP042582_1_3361467_3360052 or NZ_CP042582_1_4032050_4030602 or NZ_CP042582_1_4076537_4075089 or NZ_CP042582_1_5062143_5063585 or NZ_CP042582_1_5118402_5119871 or NZ_CP042582_1_5355824_5357293 or NZ_CP042582_1_714560_713142 or NZ_CP042582_1_716219_714801 or NZ_CP042582_1_722218_720725 or NZ_CP042582_1_957143_958567.
- H2O + NAD + N4-Acetylaminobutanal <-> 2 H+ + NADH + 4-Acetamidobutanoate in the cytosol. N4-Acetylaminobutanal:NAD+ oxidoreductase (EC 1.2.1.3, 1.1.1.70), encoded by NZ_CP042582_1_1089426_1090826 or NZ_CP042582_1_1453657_1452206 or NZ_CP042582_1_1991488_1992942 or NZ_CP042582_1_2425901_2427379 or NZ_CP042582_1_2951513_2950020 or NZ_CP042582_1_2965602_2967047 or NZ_CP042582_1_3060313_3058838 or NZ_CP042582_1_3361467_3360052 or NZ_CP042582_1_4032050_4030602 or NZ_CP042582_1_4076537_4075089 or NZ_CP042582_1_5062143_5063585 or NZ_CP042582_1_5118402_5119871 or NZ_CP042582_1_5355824_5357293 or NZ_CP042582_1_714560_713142 or NZ_CP042582_1_716219_714801 or NZ_CP042582_1_722218_720725 or NZ_CP042582_1_957143_958567.
- H2O + NAD + 2-Chloroethanal <-> 2 H+ + NADH + Chloroacetic acid in the cytosol. Chloroacetaldehyde:NAD+ oxidoreductase (EC 1.2.1.3, 1.1.1.70), encoded by NZ_CP042582_1_1089426_1090826 or NZ_CP042582_1_1453657_1452206 or NZ_CP042582_1_1991488_1992942 or NZ_CP042582_1_2425901_2427379 or NZ_CP042582_1_2951513_2950020 or NZ_CP042582_1_2965602_2967047 or NZ_CP042582_1_3060313_3058838 or NZ_CP042582_1_3361467_3360052 or NZ_CP042582_1_4032050_4030602 or NZ_CP042582_1_4076537_4075089 or NZ_CP042582_1_5062143_5063585 or NZ_CP042582_1_5118402_5119871 or NZ_CP042582_1_5355824_5357293 or NZ_CP042582_1_714560_713142 or NZ_CP042582_1_716219_714801 or NZ_CP042582_1_722218_720725 or NZ_CP042582_1_957143_958567.
- H2O + NAD + octanal <-> 2 H+ + NADH + octanoate in the cytosol. 1-octanal dehydrogenase (NAD+) (EC 1.2.1.3, 1.1.1.70), encoded by NZ_CP042582_1_1089426_1090826 or NZ_CP042582_1_1453657_1452206 or NZ_CP042582_1_1991488_1992942 or NZ_CP042582_1_2425901_2427379 or NZ_CP042582_1_2951513_2950020 or NZ_CP042582_1_2965602_2967047 or NZ_CP042582_1_3060313_3058838 or NZ_CP042582_1_3361467_3360052 or NZ_CP042582_1_4032050_4030602 or NZ_CP042582_1_4076537_4075089 or NZ_CP042582_1_5062143_5063585 or NZ_CP042582_1_5118402_5119871 or NZ_CP042582_1_5355824_5357293 or NZ_CP042582_1_714560_713142 or NZ_CP042582_1_716219_714801 or NZ_CP042582_1_722218_720725 or NZ_CP042582_1_957143_958567.
- H2O + NAD + 1-Octanal <-> 2 H+ + NADH + octanoate in the cytosol. fatty aldehyde dehydrogenase (EC 1.2.1.3, 1.1.1.70), encoded by NZ_CP042582_1_1089426_1090826 or NZ_CP042582_1_1453657_1452206 or NZ_CP042582_1_1991488_1992942 or NZ_CP042582_1_2425901_2427379 or NZ_CP042582_1_2951513_2950020 or NZ_CP042582_1_2965602_2967047 or NZ_CP042582_1_3060313_3058838 or NZ_CP042582_1_3361467_3360052 or NZ_CP042582_1_4032050_4030602 or NZ_CP042582_1_4076537_4075089 or NZ_CP042582_1_5062143_5063585 or NZ_CP042582_1_5118402_5119871 or NZ_CP042582_1_5355824_5357293 or NZ_CP042582_1_714560_713142 or NZ_CP042582_1_716219_714801 or NZ_CP042582_1_722218_720725 or NZ_CP042582_1_957143_958567.
- H2O + NAD + 3-Butyn-1-al <-> 2 H+ + NADH + 3-Butynoate in the cytosol. 3-Butyn-1-al:NAD+ oxidoreductase (EC 1.2.1.3, 1.1.1.70), encoded by NZ_CP042582_1_1089426_1090826 or NZ_CP042582_1_1453657_1452206 or NZ_CP042582_1_1991488_1992942 or NZ_CP042582_1_2425901_2427379 or NZ_CP042582_1_2951513_2950020 or NZ_CP042582_1_2965602_2967047 or NZ_CP042582_1_3060313_3058838 or NZ_CP042582_1_3361467_3360052 or NZ_CP042582_1_4032050_4030602 or NZ_CP042582_1_4076537_4075089 or NZ_CP042582_1_5062143_5063585 or NZ_CP042582_1_5118402_5119871 or NZ_CP042582_1_5355824_5357293 or NZ_CP042582_1_714560_713142 or NZ_CP042582_1_716219_714801 or NZ_CP042582_1_722218_720725 or NZ_CP042582_1_957143_958567.